Clusters of the STRING functional association network
Organism: Streptomyces clavuligerus

DNA methylase, adenine-specific, and DNA/RNA polymerase superfamily: savM2, ANW17964.1, ANW19145.1, ANW19541.1, ANW21370.1
Mostly uncharacterized, incl. Methyltransferase type 12, and SepF-like superfamily: ANW17599.1, ANW17600.1, ANW17601.1, ANW17602.1, BB341_04885, sepF, ANW17977.1, ANW17978.1, ANW17979.1, ANW17980.1, ANW20892.1
Mixed, incl. Methyltransferase type 12, and AAA domain: ANW17599.1, ANW17600.1, ANW17601.1, ANW17602.1, ANW20892.1
Mostly uncharacterized, incl. Alditol metabolic process, and LOG family: ANW17863.1, ANW17865.1, recG, dak2, ANW18303.1, ANW18305.1, ANW18306.1, ANW18308.1, ANW18310.1, ANW18966.1, ANW18967.1, ANW20251.1, ANW20253.1, ANW22066.1, ANW20872.1, ANW20873.1, ANW22067.1, ANW20875.1, ANW20876.1, ANW20877.1, nadK, recN, ANW20880.1, ANW21207.1, ANW21208.1
Mixed, incl. Alditol metabolic process, and LOG family: ANW17863.1, ANW17865.1, recG, dak2, ANW18303.1, ANW18305.1, ANW18306.1, ANW18308.1, ANW18310.1, ANW18966.1, ANW18967.1, ANW20251.1, ANW20253.1
Mixed, incl. Lipid-binding, and ATP-dependent DNA helicase RecG/Transcription-repair-coupling factor: ANW17863.1, ANW17865.1, recG, dak2, ANW20253.1
Mixed, incl. LOG family, and DivIVA domain: ANW18303.1, ANW18305.1, ANW18306.1, ANW18308.1, ANW18310.1
Mostly uncharacterized, incl. HAD-hyrolase-like, and Tetratricopeptide repeat: ANW22066.1, ANW20872.1, ANW20873.1, ANW22067.1, ANW20875.1, ANW20876.1, ANW20877.1, nadK, recN, ANW20880.1, ANW21207.1
Mixed, incl. RecF/RecN/SMC, N-terminal, and NAD+ kinase activity: ANW20876.1, ANW20877.1, nadK, recN, ANW20880.1
Mostly uncharacterized, incl. Mce/MlaD, and P-aminobenzoate N-oxygenase AurF: ANW17248.1, ANW17265.1, ANW17266.1, ANW17267.1, ANW17268.1, ANW17269.1, ANW17270.1, ANW17271.1, ANW17272.1, ANW17273.1, ANW17274.1, ANW17275.1, ANW17276.1, ANW17277.1, ANW17278.1, ANW21778.1, ANW17279.1, ANW17280.1, ANW21779.1, ANW17517.1, ANW17518.1, ANW17519.1, ANW17520.1, ANW17682.1, ANW18174.1, ANW18175.1, ANW18176.1, ANW18177.1, ANW18241.1, ANW18243.1, catR, ANW19769.1, ANW19770.1, ANW19771.1, ANW19772.1, ANW20127.1, ANW20286.1, ANW20682.1, ANW20683.1, ANW21221.1, ANW22092.1, ANW21222.1, ANW21223.1, ANW21224.1, ANW21225.1, fabG1, ANW21227.1, ANW21298.1, ANW21336.1, ANW21625.1, ANW21626.1, htpX-2, ANW21628.1, ANW21629.1
Mostly uncharacterized, incl. Mce/MlaD, and P-aminobenzoate N-oxygenase AurF: ANW17248.1, ANW17265.1, ANW17266.1, ANW17267.1, ANW17268.1, ANW17269.1, ANW17270.1, ANW17271.1, ANW17272.1, ANW17273.1, ANW17274.1, ANW17275.1, ANW17276.1, ANW17277.1, ANW17278.1, ANW21778.1, ANW17279.1, ANW17280.1, ANW21779.1, ANW17517.1, ANW17518.1, ANW17519.1, ANW17520.1, ANW17682.1, ANW18174.1, ANW18175.1, ANW18176.1, ANW18177.1, ANW18241.1, ANW18243.1, catR, ANW19769.1, ANW19770.1, ANW19771.1, ANW19772.1, ANW20127.1, ANW20682.1, ANW20683.1, ANW21221.1, ANW22092.1, ANW21222.1, ANW21223.1, ANW21224.1, ANW21225.1, fabG1, ANW21227.1, ANW21298.1, ANW21336.1
Mixed, incl. Mce/MlaD, and P-aminobenzoate N-oxygenase AurF: ANW17248.1, ANW17265.1, ANW17266.1, ANW17267.1, ANW17268.1, ANW17269.1, ANW17270.1, ANW17271.1, ANW17272.1, ANW17273.1, ANW17274.1, ANW17275.1, ANW17276.1, ANW17277.1, ANW17278.1, ANW21778.1, ANW17279.1, ANW17280.1, ANW21779.1, ANW17682.1, ANW18174.1, ANW18175.1, ANW18176.1, ANW18177.1, ANW18241.1, ANW18243.1, catR, ANW19769.1, ANW19770.1, ANW19771.1, ANW19772.1, ANW20127.1, ANW20682.1, ANW20683.1, ANW21298.1
Mixed, incl. Mce/MlaD, and P-aminobenzoate N-oxygenase AurF: ANW17248.1, ANW17265.1, ANW17266.1, ANW17267.1, ANW17268.1, ANW17269.1, ANW17270.1, ANW17271.1, ANW17272.1, ANW17273.1, ANW17274.1, ANW17275.1, ANW17276.1, ANW17277.1, ANW17278.1, ANW21778.1, ANW17279.1, ANW17280.1, ANW21779.1, ANW18174.1, ANW18175.1, ANW18176.1, ANW18177.1, ANW19769.1, ANW19770.1, ANW19771.1, ANW19772.1, ANW20127.1, ANW21298.1
Mixed, incl. Mce/MlaD, and Permease MlaE: ANW17265.1, ANW17266.1, ANW17267.1, ANW17268.1, ANW17269.1, ANW17270.1, ANW17271.1, ANW17272.1, ANW17273.1, ANW17274.1, ANW17275.1, ANW17276.1, ANW17277.1, ANW17278.1, ANW21778.1, ANW17279.1
Mce/MlaD, and Permease MlaE: ANW17267.1, ANW17268.1, ANW17269.1, ANW17270.1, ANW17271.1, ANW17272.1, ANW17273.1, ANW17274.1, ANW17275.1, ANW17276.1, ANW17277.1
Phospholipid transport, and Mce/MlaD: ANW17269.1, ANW17270.1, ANW17274.1, ANW17275.1, ANW17276.1, ANW17277.1
Mixed, incl. P-aminobenzoate N-oxygenase AurF, and MerR transcriptional regulator: ANW17248.1, ANW18174.1, ANW18175.1, ANW18176.1, ANW18177.1, ANW19769.1, ANW19770.1, ANW19771.1, ANW19772.1, ANW20127.1, ANW21298.1
Mixed, incl. P-aminobenzoate N-oxygenase AurF, and Tetracyclin repressor-like MT0489/Rv0472c, C-terminal domain: ANW17248.1, ANW18174.1, ANW18175.1, ANW18176.1, ANW18177.1, ANW21298.1
Mixed, incl. P-aminobenzoate N-oxygenase AurF, and N,N-dimethylaniline monooxygenase activity: ANW19769.1, ANW19770.1, ANW19771.1, ANW19772.1, ANW20127.1
Mostly uncharacterized, incl. Dienelactone hydrolase family, and Uracil catabolic process: ANW17517.1, ANW17518.1, ANW17519.1, ANW17520.1, ANW21221.1, ANW22092.1, ANW21222.1, ANW21223.1, ANW21224.1, ANW21225.1, fabG1, ANW21227.1, ANW21336.1
Mixed, incl. Uracil catabolic process, and Thiazole synthase activity: ANW17517.1, ANW17518.1, ANW17519.1, ANW17520.1, ANW21221.1, ANW22092.1, ANW21336.1
Mixed, incl. Rieske iron-sulphur protein, and Enoyl-(Acyl carrier protein) reductase: ANW21222.1, ANW21224.1, ANW21225.1, fabG1, ANW21227.1
Mixed, incl. Ectoine catabolic process, and Serine carboxypeptidase S28: ANW20286.1, ANW21625.1, ANW21626.1, htpX-2, ANW21628.1, ANW21629.1
Mixed, incl. DEAD/DEAH box helicase domain, and RNA pseudouridylate synthase: ANW17571.1, ANW18283.1, nnrE, ANW19037.1, ANW19072.1, ANW19081.1, obgE, rsfS, rnr, ANW20638.1, ANW20713.1, ANW20956.1, ANW21027.1, ANW21063.1, ANW21096.1, ANW21373.1, ANW21403.1
Mixed, incl. DEAD/DEAH box helicase domain, and HRDC domain: ANW17571.1, ANW18283.1, nnrE, ANW19037.1, ANW19072.1, ANW19081.1, rnr, ANW20713.1, ANW21096.1, ANW21373.1, ANW21403.1
Mostly uncharacterized, incl. Fluoride transmembrane transport, and Extracellular vesicle: ANW17006.1, ANW17007.1, ANW17667.1, cobW, recX, ANW17744.1, ANW17745.1, ANW17746.1, ANW17747.1, ANW21815.1, ANW18375.1, ANW19010.1, dtd, ANW19046.1, ANW19073.1, crcB2, crcB1, ANW19075.1, ANW19076.1, ANW22000.1, ANW20065.1, ANW22007.1, ANW20163.1, ANW20209.1, ANW22014.1, ANW22015.1, ANW20290.1, mntB, ANW20291.1, syg, ANW20293.1, ANW20635.1, ANW20636.1, ANW20692.1, uppP, ANW21238.1, ANW21239.1, ANW22093.1, ANW21241.1, ANW21242.1
Mostly uncharacterized, incl. Fluoride transmembrane transport, and Extracellular vesicle: ANW17006.1, ANW17007.1, ANW17667.1, ANW18375.1, ANW19010.1, dtd, ANW19046.1, ANW19073.1, crcB2, crcB1, ANW19075.1, ANW19076.1, ANW22000.1, ANW20065.1, ANW20209.1, ANW22014.1, ANW22015.1, ANW20692.1, uppP, ANW21238.1, ANW21239.1, ANW22093.1, ANW21241.1, ANW21242.1
Mixed, incl. Extracellular vesicle, and SLBB domain: ANW17006.1, ANW17007.1, ANW17667.1, ANW18375.1, ANW19010.1, dtd, ANW22000.1, ANW20065.1, ANW20209.1, ANW22014.1, ANW22015.1, ANW20692.1, ANW21241.1, ANW21242.1
Mixed, incl. Extracellular vesicle, and D-amino acid catabolic process: ANW17006.1, ANW17007.1, ANW17667.1, ANW19010.1, dtd, ANW20209.1, ANW21241.1, ANW21242.1
Response to cold, and Caspase domain: ANW18283.1, ANW19072.1, ANW20713.1, ANW21096.1, ANW21373.1
Mixed, incl. SLBB domain, and Aspartic-type peptidase activity: ANW18375.1, ANW22000.1, ANW20065.1, ANW22014.1, ANW22015.1, ANW20692.1
Mixed, incl. Fluoride transmembrane transport, and Zincin-like metallopeptidase: ANW19046.1, ANW19073.1, crcB2, crcB1, ANW19075.1, ANW19076.1, uppP, ANW21238.1, ANW21239.1, ANW22093.1
Fluoride transmembrane transport, and Zincin-like metallopeptidase: ANW19073.1, crcB2, crcB1, ANW19075.1, ANW19076.1
Mixed, incl. Antibiotic resistance, and Spermidine biosynthetic process: ANW19046.1, uppP, ANW21238.1, ANW21239.1, ANW22093.1
Mostly uncharacterized, incl. GTP-binding protein Era, and Zinc ion transport: cobW, recX, ANW17744.1, ANW17745.1, ANW17746.1, ANW17747.1, ANW21815.1, ANW22007.1, ANW20163.1, ANW20290.1, mntB, ANW20291.1, syg, ANW20293.1, ANW20635.1, ANW20636.1
Mixed, incl. Zinc ion transport, and Aminoacyl-tRNA synthetase, class II (G/ P/ S/T): ANW20290.1, mntB, ANW20291.1, syg, ANW20293.1
Mixed, incl. GTP-binding protein Era, and Signaling receptor activity: recX, ANW17744.1, ANW17745.1, ANW17746.1, ANW17747.1, ANW21815.1, ANW22007.1, ANW20163.1
Mixed, incl. Asp23 family, cell envelope-related function, and ABC-transporter extension domain: ANW20823.1, ANW20825.1, ANW20826.1, ANW20827.1, ANW20828.1, ANW20829.1, ANW20830.1, ANW22063.1, ANW20831.1, ANW20832.1
Mixed, incl. Asp23 family, cell envelope-related function: ANW20829.1, ANW20830.1, ANW22063.1, ANW20831.1, ANW20832.1
Mixed, incl. Ergothioneine metabolic process, and Iron-sulfur cluster assembly: ANW16726.1, ANW16878.1, fprE, ANW17033.1, ANW17034.1, ANW17035.1, ANW17036.1, ANW17037.1, ANW17039.1, ANW17398.1, ANW21820.1, ANW20310.1, dgt, fprD, ANW20511.1, ANW20512.1, ANW20514.1, ANW20515.1, ANW20516.1, ANW22037.1, ANW20564.1, ANW20601.1, ANW20761.1, ANW20762.1, ANW20763.1, ANW20764.1, ANW20765.1, sufB, ANW20767.1, hcaC, ANW20769.1, ANW20770.1, ANW20771.1, ANW22061.1
